Virion - Adenovirus - Bison bison bison (American bison)
KEGG pathway bbis03267
Organism: Bison bison bison (American bison) (Eukaryotes > Animals > Mammals > Artiodactyla)
Derived from the reference map by orthology, which does not show that the pathway is active here.
Class: Genetic Information Processing > Information processing in viruses

[Genes]
104981886: membrane cofactor protein-like [K04007]
104986322: membrane cofactor protein isoform X1 [K04007]
CD80 (104992477): T-lymphocyte activation antigen CD80 isoform X1 [K05412]
CD86 (104984499): T-lymphocyte activation antigen CD86 isoform X1 [K05413]
CXADR (104997977): coxsackievirus and adenovirus receptor isoform X1 [K06788]
